Organism: Mycolicibacterium anyangense. Proteins placed by automatic annotation (unreviewed entries).

Sub-pathway: L-homocysteine from O-succinyl-L-homoserine
Step 1 of 1. Genes: metZ (MANY_45890, A0A6N4WH61)
  O-succinyl-L-homoserine + hydrogen sulfide = L-homocysteine + succinate [RHEA:27826]

Sub-pathway: L-homoserine from L-aspartate
Step 1 of 3: aspartate kinase (EC 2.7.2.4). Genes: ask (MANY_35000, A0A6N4WCP9)
  L-aspartate + ATP = 4-phospho-L-aspartate + ADP [RHEA:23776]
Step 2 of 3: aspartate-semialdehyde dehydrogenase (EC 1.2.1.11). Genes: asd (MANY_34990, A0A6N4WDW8)
  L-aspartate 4-semialdehyde + phosphate + NADP(+) = 4-phospho-L-aspartate + NADPH + H(+) [RHEA:24284]
Step 3 of 3: homoserine dehydrogenase (EC 1.1.1.3). Genes: MANY_22980 (A0A6N4WCN0)
  L-homoserine + NAD(+) = L-aspartate 4-semialdehyde + NADH + H(+) [RHEA:15757]
  L-homoserine + NADP(+) = L-aspartate 4-semialdehyde + NADPH + H(+) [RHEA:15761]

Sub-pathway: L-methionine from L-homocysteine (MetH route)
Step 1 of 1: methionine synthase (EC 2.1.1.13). Genes: metH (MANY_17420, A0A6N4W6R2)
  (6S)-5-methyl-5,6,7,8-tetrahydrofolate + L-homocysteine = (6S)-5,6,7,8-tetrahydrofolate + L-methionine [RHEA:11172]

Sub-pathway: O-acetyl-L-homoserine from L-homoserine
Step 1 of 1: homoserine O-acetyltransferase (EC 2.3.1.31). Genes: metX (MANY_51410, A0A6N4WIC2)
  L-homoserine + acetyl-CoA = O-acetyl-L-homoserine + CoA [RHEA:13701]

Pathway: L-methionine biosynthesis via de novo pathway (amino-acid biosynthesis) in Mycolicibacterium anyangense.
